One subsystem of AGORA2 Providencia burhodogranariea DSM 19968, a genome-scale metabolic model of Providencia burhodogranariea DSM 19968, version 2.01: 7 reactions and 11 genes.
Reactions are grouped by the subsystem they have in other AGORA2 strains.

- L-3-Cyanoalanine + L-glutamate + proton <-> gamma-Glutamyl-beta-cyanoalanine + Water in the cytoplasm. (5-Glutamyl)-peptide:amino-acid 5-glutamyltransferase (EC 2.3.2.2), encoded by OOA_RS16675.
- L-3-Cyanoalanine + L-glutamate + 2 proton -> gamma-Glutamyl-3-aminopropiononitrile + Carbon dioxide + Water in the cytoplasm. (5-Glutamyl)-peptide:amino-acid 5-glutamyltransferase (EC 2.3.2.2), encoded by OOA_RS16675.
- L-cysteinylglycine + Water -> L-cysteine + Glycine in the cytoplasm. Alanyl Aminopeptidase (Cys-Gly) (EC 3.4.11.1, 3.4.11.2, 3.4.11.23, 3.4.13.-, 3.4.13.18), encoded by OOA_RS07720 or OOA_RS13855 or OOA_RS11520 or OOA_RS03295 or OOA_RS09155 or OOA_RS17445 or OOA_RS02670.
- ATP + L-cysteine + L-glutamate -> ADP + gamma-L-Glutamyl-L-cysteine + proton + hydrogenphosphate in the cytoplasm. Gamma-Glutamylcysteine Synthetase (EC 6.3.2.2), encoded by OOA_RS17535.
- ATP + gamma-L-Glutamyl-L-cysteine + Glycine -> ADP + Reduced glutathione + proton + hydrogenphosphate in the cytoplasm. Glutathione Synthetase (EC 6.3.2.3), encoded by OOA_RS17325.
- 2 Reduced glutathione + Nicotinamide adenine dinucleotide phosphate <-> Oxidized glutathione + proton + Nicotinamide adenine dinucleotide phosphate - reduced in the cytoplasm. glutathione disulfide reductase (EC 1.8.1.7), encoded by OOA_RS14485.
- L-cysteinylglycine + L-glutamate -> Reduced glutathione + Water in the cytoplasm. Gamma-glutamyltransferase (EC 2.3.2.2), encoded by OOA_RS16675.

Genes: OOA_RS16675, OOA_RS07720, OOA_RS13855, OOA_RS11520, OOA_RS03295, OOA_RS09155, OOA_RS17445, OOA_RS02670, OOA_RS17535, OOA_RS14485, OOA_RS17325

Subsystem: Glutathione metabolism